biotin biosynthesis from 8-amino-7-oxononanoate I

Organism: Zea mays B97
Source: MaizeGDB_E2P2_B97 E2P2 pathway table (computationally predicted pathway/genome database)

Identifier: PWY0-1507
Synonyms: biotin biosynthesis from 7-keto-8-aminopelargonate
Pathway class: Biotin Biosynthesis
Linked pathways: (8S)-8-amino-7-oxononanoate -> 8-amino-7-oxononanoate biosynthesis I; (8S)-8-amino-7-oxononanoate -> 8-amino-7-oxononanoate biosynthesis I
Evidence in the reference record: experimental

Summary (from the reference record of this pathway):
General information: biotin is a water soluble, heterocyclic cofactor for a small number of enzymes that facilitate the transfer of CO2 during carboxylation, decarboxylation and transcarboxylation reactions involved in fatty acid and carbohydrate metabolism [PMID 11706201, 15012185]. The biotin-requiring enzymes identified so far (including acetyl-CoA carboxylase, CPLX-6021, propionyl-CoA carboxylase, and pyruvate carboxylase) play essential roles in cell metabolism [PMID 8676868]. Biotin may also have functions in metabolism other than its mere catalytic role as an enzyme cofactor. It has been shown that biotin also carries out non-catalytic functions in the expression of methylcrotonyl-CoA carboxylase in Arabidopsis biotin-auxotroph mutants, by modulating and regulating gene expression [PMID 12644697]. Biotin biosynthesis is found in plants, bacteria (see BIOTIN-SYNTHESIS-PWY) and certain fungi. Although animals and most fungi cannot synthesize their own biotin, a daily intake is required for normal growth and development [PMID 11322938]. The biotin biosynthetic pathway has been explored in detail in bacteria (BIOTIN-SYNTHESIS-PWY). The ongoing success in sequencing whole genomes from other organisms has provided evidence that the general steps in bacterial biotin synthesis are conserved in plants [PMID 11322938]. About this pathway: The biotin pathway has been investigated using biotin-auxotroph mutants of bacteria and Arabidopsis thaliana. In Arabidopsis it could be shown that two enzymes correspond to certain mutations bio1 which has been shown to encode the biotin biosynthetic enzyme 7, 8-diaminopelargonic acid aminotransferase [PMID 8676868] and bio2 which encodes for the biotin synthase [PMID 8680961]. Biotin synthase is regarded as a key enzyme of the pathway. Despite of extensive studies the catalytic mechanism of this last step remains enigmatic and all the components involved in the reaction are not known yet. The reaction involves the insertion of a sulfur atom between the C 6 and C 9 of the imidazolidone ring of dethiobiotin and requires S-adenosyl-methionine (AdoMet) and a physiological reduction system to assemble the thiophene ring of biotin [PMID 0009501126]. During the reaction a radical species is generated by the reductive cleavage of AdoMet to introduce sulfur into dethiobiotin [PMID 11322938, 12714594]. The source of the sulfur in plants is not yet established but it has been proposed that biotin synthase itself may act as immediate sulfur donor hence proposing that biotin synthase is a reactant as well as a catalyst [PMID 9920791]. However, the biotin synthase activity could be clearly demonstrated in Arabidopsis utilizing the synthase and accessory proteins from E. coli [PMID 11706201]. It has been shown that mitochondrial components are necessary for the function of the enzyme, acting similar to the flavodoxin reduction system found in E. coli. The mitochondrial components identified were adrenodoxin, adrenodoxin reductase and cystein desulfurase (Nfs1) which proved to be essential for the plant biotin synthase reaction and accommodates the cellular location of the enzyme [PMID 12714594]. While the plant pathway is very similar to the bacterial one, a stable intermediate (9-mercaptodethiobiotin) was identified from cell cultures of lavender which differs from the pathway found in bacterial cells [PMID 8223585]. This compound is involved in the last step in biotin biosynthesis. The reaction, catalyzed by biotin synthase, is very complex and not yet fully understood. Furthermore, biotin synthase is the only enzyme of the pathway which has been investigated in plants on the molecular level [PMID 8680961, 9428635, 11706201, 12714594]. The enzyme catalyzing the first committed step of the biotin biosynthesis, i.e. 8-amino-7-oxononanoate synthase (AtbioF) is localised in the cytosol and not in the mitochondrium as is the last enzyme of the pathway biotin synthase. That strongly indicates that this pathway is compartimentalized which is also in contrast to the bacterial variant [PMID 16299174]. This complex spatial organization of biotin metabolism is comparable to the tetrahydrofolate biosynthesis (tetrahydrofolate biosynthesis II), another vitamin synthesized only by plants and microorganisms.

Steps:
1. S-adenosyl-L-methionine + (8S)-8-amino-7-oxononanoate <=> S-adenosyl-4-methylsulfanyl-2-oxobutanoate + (7R,8S)-diaminononanoate (EC 2.6.1.62; DAPASYN-RXN)
   enzyme: adenosylmethionine--8-amino-7-oxononanoate transaminase, encoded by Zm00018ab432280
2. (7R,8S)-diaminononanoate + CO2 + ATP => dethiobiotin + phosphate + ADP + 3 H+ (EC 6.3.3.3; DETHIOBIOTIN-SYN-RXN)
   enzyme: dethiobiotin synthase, encoded by Zm00018ab432280
3. 2 S-adenosyl-L-methionine + a sulfurated [sulfur carrier] + dethiobiotin + 2 reduced [2Fe-2S] ferredoxin => an unsulfurated [sulfur carrier] + biotin + 2 5'-deoxyadenosine + 2 L-methionine + 2 oxidized [2Fe-2S] ferredoxin (EC 2.8.1.6; 2.8.1.6-RXN)
   enzyme: biotin synthase, encoded by Zm00018ab039030, Zm00018ab105310, Zm00018ab179390, Zm00018ab205920, Zm00018ab211240, Zm00018ab211250, Zm00018ab292180, Zm00018ab324960, Zm00018ab333940, Zm00018ab391820

Genes (11): Zm00018ab432280, Zm00018ab039030, Zm00018ab105310, Zm00018ab179390, Zm00018ab205920, Zm00018ab211240, Zm00018ab211250, Zm00018ab292180, Zm00018ab324960, Zm00018ab333940, Zm00018ab391820
